Organism: Methanofervidicoccus abyssi. Proteins placed by automatic annotation (unreviewed entries).

Sub-pathway: chorismate from D-erythrose 4-phosphate and phosphoenolpyruvate
Step 3 of 7: 3-dehydroquinate dehydratase (EC 4.2.1.10). Genes: aroD (MHHB_P0849, A0A401HQV0)
  3-dehydroquinate = 3-dehydroshikimate + H2O [RHEA:21096]
Step 4 of 7: shikimate dehydrogenase (NADP(+)) (EC 1.1.1.25). Genes: aroE (MHHB_P0549, A0A401HQ14)
  shikimate + NADP(+) = 3-dehydroshikimate + NADPH + H(+) [RHEA:17737]
Step 5 of 7: shikimate kinase (EC 2.7.1.71). Genes: aroK (MHHB_P1067, A0A401HRE1)
  shikimate + ATP = 3-phosphoshikimate + ADP + H(+) [RHEA:13121]
Step 6 of 7: 3-phosphoshikimate 1-carboxyvinyltransferase (EC 2.5.1.19). Genes: aroA (MHHB_P0831, A0A401HR15)
  3-phosphoshikimate + phosphoenolpyruvate = 5-O-(1-carboxyvinyl)-3-phosphoshikimate + phosphate [RHEA:21256]
Step 7 of 7: chorismate synthase (EC 4.2.3.5). Genes: aroC (MHHB_P0384, A0A401HPK0)
  5-O-(1-carboxyvinyl)-3-phosphoshikimate = chorismate + phosphate [RHEA:21020]

Pathway: chorismate biosynthesis (metabolic intermediate biosynthesis) in Methanofervidicoccus abyssi.
